GMP biosynthesis in Ornithinimicrobium avium

Class: Purine metabolism. Proteins placed by automatic annotation (unreviewed entries).

Sub-pathway: GMP from XMP (L-Gln route)
Step 1 of 1: GMP synthase (glutamine-hydrolyzing) (EC 6.3.5.2). Genes: guaA (DV701_17645, A0A345NRN0)
  XMP + L-glutamine + ATP + H2O = GMP + L-glutamate + AMP + diphosphate + 2 H(+) [RHEA:11680]
